Cysteine and methionine metabolism - Streptococcus milleri
KEGG pathway smie00270
Organism: Streptococcus milleri (Prokaryotes > Bacteria > Bacilli > Streptococcus)
Derived from the reference map by orthology, which does not show that the pathway is active here.
Class: Metabolism > Amino acid metabolism

[Methionine biosynthesis, aspartate => homoserine => methionine (module M00017, complete in this genome)]
1) L-Aspartate => 4-Phospho-L-aspartate. ATP + L-Aspartate <=> ADP + 4-Phospho-L-aspartate (R00480, EC 2.7.2.4). Catalysed by aspartate kinase: lysC (NCTC11169_00261).
2) 4-Phospho-L-aspartate => L-Aspartate 4-semialdehyde. L-Aspartate 4-semialdehyde + Orthophosphate + NADP+ <=> 4-Phospho-L-aspartate + NADPH + H+ (R02291, EC 1.2.1.11). Catalysed by aspartate-semialdehyde dehydrogenase: asd (NCTC11169_01006).
3) L-Aspartate 4-semialdehyde <=> L-Homoserine. L-Homoserine + NAD+ <=> L-Aspartate 4-semialdehyde + NADH + H+ (R01773, EC 1.1.1.3). Catalysed by homoserine dehydrogenase: thrA (NCTC11169_00984). Alternatively: L-Homoserine + NADP+ <=> L-Aspartate 4-semialdehyde + NADPH + H+ (R01775, EC 1.1.1.3). Catalysed by homoserine dehydrogenase: thrA.
4) L-Homoserine <=> O-Succinyl-L-homoserine. Succinyl-CoA + L-Homoserine <=> CoA + O-Succinyl-L-homoserine (R01777, EC 2.3.1.46). Catalysed by homoserine O-succinyltransferase/O-acetyltransferase: metA (NCTC11169_00612).
5) O-Succinyl-L-homoserine => L-Cystathionine. O-Succinyl-L-homoserine + L-Cysteine <=> L-Cystathionine + Succinate (R03260, EC 2.5.1.48). Catalysed by cystathionine gamma-synthase: metB (NCTC11169_00436).
6) From the product of step 3: L-Homoserine => O-Phospho-L-homoserine. ATP + L-Homoserine <=> ADP + O-Phospho-L-homoserine (R01771, EC 2.7.1.39). Catalysed by homoserine kinase: thrB (NCTC11169_00983).
7) O-Phospho-L-homoserine => L-Cystathionine. Reaction R13363. No gene is listed for this step.
8) L-Cystathionine => L-Homocysteine. L-Cystathionine + H2O <=> L-Homocysteine + Ammonia + Pyruvate (R01286, EC 4.4.1.13). Catalysed by cysteine-S-conjugate beta-lyase: lcd (NCTC11169_00437).
9) L-Homocysteine => L-Methionine. 5-Methyltetrahydropteroyltri-L-glutamate + L-Homocysteine <=> Tetrahydropteroyltri-L-glutamate + L-Methionine (R04405, EC 2.1.1.14). Catalysed by 5-methyltetrahydropteroyltriglutamate--homocysteine methyltransferase: metE (NCTC11169_01629).

[Cysteine biosynthesis, serine => cysteine (module M00021, complete in this genome)]
1) L-Serine <=> O-Acetyl-L-serine. L-Serine + Acetyl-CoA <=> O-Acetyl-L-serine + CoA (R00586, EC 2.3.1.30). Catalysed by serine O-acetyltransferase: cysE_1 (NCTC11169_01579), cysE_2 (NCTC11169_01781).
2) O-Acetyl-L-serine + Hydrogen sulfide => L-Cysteine. O-Acetyl-L-serine + Hydrogen sulfide <=> L-Cysteine + Acetate (R00897, EC 2.5.1.47). Catalysed by cysteine synthase: cysK (NCTC11169_00389).

[Cysteine biosynthesis, methionine => cysteine (module M00609, partly present)]
1) L-Methionine => S-Adenosyl-L-methionine. Orthophosphate + Diphosphate + S-Adenosyl-L-methionine <=> ATP + L-Methionine + H2O (R00177, EC 2.5.1.6). Catalysed by S-adenosylmethionine synthetase: metK (NCTC11169_00818).
2) S-Adenosyl-L-methionine => S-Adenosyl-L-homocysteine. Reaction R10404. No gene is listed for this step.
3) S-Adenosyl-L-homocysteine => S-Ribosyl-L-homocysteine. S-Adenosyl-L-homocysteine + H2O <=> S-Ribosyl-L-homocysteine + Adenine (R00194, EC 3.2.2.9). Catalysed by adenosylhomocysteine nucleosidase: pfs (NCTC11169_00493).
4) S-Ribosyl-L-homocysteine => L-Homocysteine. S-Ribosyl-L-homocysteine <=> (S)-4,5-Dihydroxypentane-2,3-dione + L-Homocysteine (R01291, EC 4.4.1.21). Catalysed by S-ribosylhomocysteine lyase: luxS (NCTC11169_00361).
5) L-Homocysteine => L-Cystathionine. Reaction R10305. No gene is listed for this step.
6) L-Cystathionine <=> L-Cysteine. Reaction R01001. No gene is listed for this step.

[Further reactions]
  5'-Methylthioadenosine => 5-Methylthio-D-ribose. 5'-Methylthioadenosine + H2O <=> Adenine + 5-Methylthio-D-ribose (R01401, EC 3.2.2.9). Catalysed by adenosylhomocysteine nucleosidase: pfs.
  5'-Methylthioadenosine => 5'-S-Methyl-5'-thioinosine. 5'-Methylthioadenosine + H2O <=> 5'-S-Methyl-5'-thioinosine + Ammonia (R09660, EC 3.5.4.31). Catalysed by 5-methylthioadenosine/S-adenosylhomocysteine deaminase: mtaD (NCTC11169_01661).
  S-Inosyl-L-homocysteine => S-Adenosyl-L-homocysteine. S-Adenosyl-L-homocysteine + H2O <=> S-Inosyl-L-homocysteine + Ammonia (R00193, EC 3.5.4.28). Catalysed by 5-methylthioadenosine/S-adenosylhomocysteine deaminase: mtaD.
  L-Homoserine => O-Acetyl-L-homoserine. Acetyl-CoA + L-Homoserine <=> CoA + O-Acetyl-L-homoserine (R01776, EC 2.3.1.31). Catalysed by homoserine O-succinyltransferase/O-acetyltransferase: metA.
  O-Acetyl-L-homoserine => L-Homocysteine. O-Acetyl-L-homoserine + Thiosulfate + Thioredoxin + H+ <=> L-Homocysteine + Sulfite + Thioredoxin disulfide + Acetate (R02026). Catalysed by cystathionine gamma-synthase: metB.
  O-Acetyl-L-homoserine => L-Cystathionine. O-Acetyl-L-homoserine + L-Cysteine <=> L-Cystathionine + Acetate (R03217, EC 2.5.1.48). Catalysed by cystathionine gamma-synthase: metB.
  O-Succinyl-L-homoserine => 2-Oxobutanoate. O-Succinyl-L-homoserine + H2O <=> 2-Oxobutanoate + Succinate + Ammonia (R00999, EC 2.5.1.48). Catalysed by cystathionine gamma-synthase: metB.
  2-Oxobutanoate <=> (S)-2-Aminobutanoate. (S)-2-Aminobutanoate + 2-Oxoglutarate <=> 2-Oxobutanoate + L-Glutamate (R10991, EC 2.6.1.42). Catalysed by branched-chain amino acid aminotransferase: ilvE (NCTC11169_00923).
  O-Succinyl-L-homoserine => L-Homocysteine. O-Succinyl-L-homoserine + Hydrogen sulfide <=> L-Homocysteine + Succinate (R01288, EC 2.5.1.48). Catalysed by cystathionine gamma-synthase: metB.
  L-Cysteine <=> Pyruvate. L-Cysteine + H2O <=> Hydrogen sulfide + Pyruvate + Ammonia (R00782, EC 4.4.1.13). Catalysed by cysteine-S-conjugate beta-lyase: lcd.
  Mercaptopyruvate => 3-Mercaptolactate. 3-Mercaptolactate + NAD+ <=> Mercaptopyruvate + NADH + H+ (R03104, EC 1.1.1.27). Catalysed by L-lactate dehydrogenase: ldhA (NCTC11169_00916), hdhL (NCTC11169_01157).
  L-Cystine => Thiocysteine. L-Cystine + H2O <=> Pyruvate + Ammonia + Thiocysteine (R02408, EC 4.4.1.13). Catalysed by cysteine-S-conjugate beta-lyase: lcd.
  L-Serine => Dehydroalanine. L-Serine <=> Dehydroalanine + H2O (R00590, EC 4.3.1.17). Catalysed by L-serine dehydratase: sdaB (NCTC11169_01867), sdaA (NCTC11169_01868).
  O-Phospho-L-serine => L-Cysteine. O-Phospho-L-serine + Hydrogen sulfide <=> L-Cysteine + Orthophosphate (R07274, EC 2.5.1.47). Catalysed by cysteine synthase: cysK.
  L-Methionine S-oxide => L-Methionine. L-Methionine + Thioredoxin disulfide + H2O <=> L-Methionine S-oxide + Thioredoxin (R02025, EC 1.8.4.14). Catalysed by L-methionine (R)-S-oxide reductase: msrC (NCTC11169_00995).

[Modules complete in this genome]
  Cysteine biosynthesis, serine => cysteine (M00021)
  Methionine biosynthesis, aspartate => homoserine => methionine (M00017)
